One subsystem of EMBL GEMs Rhodococcus yunnanensis NBRC 103083, a genome-scale metabolic model of Rhodococcus yunnanensis NBRC 103083: 3 reactions and 7 genes.
The model file names no subsystems; reactions are grouped by the subsystem or pathway that their identifiers have in BiGG, VMH, KEGG or MetaCyc, so a group may be only a fragment of its pathway.

1. Alcohol dehydrogenase  glycerol  NADP, EC 1.1.1.72
   D-Glyceraldehyde + H+ + NADPH -> Glycerol + NADP+  (cytosol)
   Genes: WP_072803611.1 or WP_072805727.1

2. Dihydroxyacetone kinase, EC 2.7.1.29
   ATP + Dihydroxyacetone -> ADP + Dihydroxyacetone phosphate + H+  (cytosol)
   Genes: WP_072802789.1 or WP_084727476.1

3. D-Glyceraldehyde dehydrogenase, EC 1.2.1.3
   D-Glyceraldehyde + H2O + NAD+ -> (R)-Glycerate + 2 H+ + NADH  (cytosol)
   Genes: WP_072803275.1 or WP_072803364.1 or WP_072806194.1

Subsystem: Glycerolipid metabolism